Organism: Solanum lycopersicum
Source: MapMan bin assignment (PLAZA 5.0)

Genes assigned to this bin (1):
- Solyc02g071930.2

MapMan bin: Protein modification > phosphorylation > protein aspartate phosphatase superfamily > FCP phosphatase families > subcluster D phosphatase
Identifier: 18.4.26.1.2
Parent bin: Protein modification > phosphorylation > protein aspartate phosphatase superfamily > FCP phosphatase families
